Lysine biosynthesis in Candidatus Chazhemtobacterium aquaticus

Genome GCF_009936135.1 (Other_Bacteria); 1 of 12 orthologous groups present.

- LysX, LysW-2-aminoadipate ligase (COG0189; EC 6.3.2.43): MICH65_RS00180 (WP_161931424.1, 293 aa), MICH65_RS00185 (WP_161931425.1, 303 aa), MICH65_RS00190 (WP_161931426.1, 434 aa)
Not found in this genome: MetL1 (COG0527), Asd (COG0136), DapA (COG0329), DapB (COG0289), DapD (COG2171), AbgB (COG1473), DapF (COG0253), LysA (COG0019), ARO8 (COG1167), Lys2b (COG3320), Saccharopine reductase (COG1748)
